Protoporphyrin-IX biosynthesis in Streptomyces scopuliridis RB72

Class: Porphyrin-containing compound metabolism. Proteins placed by automatic annotation (unreviewed entries).

Sub-pathway: 5-aminolevulinate from L-glutamyl-tRNA(Glu)
Step 1 of 2: glutamyl-tRNA reductase (EC 1.2.1.70). Genes: hemA (Y717_21245, A0A2T7SY77)
  (S)-4-amino-5-oxopentanoate + tRNA(Glu) + NADP(+) = L-glutamyl-tRNA(Glu) + NADPH + H(+) [RHEA:12344]
Step 2 of 2: glutamate-1-semialdehyde 2,1-aminomutase (EC 5.4.3.8). Genes: hemL (Y717_31205, A0A2T7T983)
  (S)-4-amino-5-oxopentanoate = 5-aminolevulinate [RHEA:14265]

Sub-pathway: coproporphyrinogen-III from 5-aminolevulinate
Step 1 of 4: porphobilinogen synthase (EC 4.2.1.24). Genes: Y717_11940 (A0A2T7SNF0), Y717_21260 (A0A2T7SY72)
  2 5-aminolevulinate = porphobilinogen + 2 H2O + H(+) [RHEA:24064]
Step 4 of 4: uroporphyrinogen decarboxylase (EC 4.1.1.37). Genes: hemE (Y717_14125, A0A2T7SMA4)
  uroporphyrinogen III + 4 H(+) = coproporphyrinogen III + 4 CO2 [RHEA:19865]
